Target: Adk
Organism: Rattus norvegicus (translated from human by orthology)
Identifier: A0A0G2K6X9

Regulation collected from pathway and interaction resources:
A0A0G2JSI8 regulates transcription of Adk [HTRIdb; PMID 20610535]
Foxp3 regulates transcription of Adk [HTRIdb; PMID 20554955]